Starch and sucrose metabolism in Lactobacillus kitasatonis
Subsystem of Lactobacillus_kitasatonis_MAG_01_testmultiplegenomes (TheMEMOLab/SalmonMicrobialGenomeAtlas_SMGA), a genome-scale metabolic model of Lactobacillus kitasatonis. It holds 5 reactions and 2 genes.

- Water + Maltose 6-phosphate -> D-Glucose 6-phosphate + D-glucose in the cytosol. maltose-6-phosphate hydrolase, encoded by Lactobacillus_kitasatonis_MAG_01__testmultiplegenomes.RAST.CDS.1025.
- Water + maltotriose -> D-glucose + Maltose in the cytosol. Maltodextrin Glucosidase (Maltotriose) (EC 3.2.1.20), encoded by Lactobacillus_kitasatonis_MAG_01__testmultiplegenomes.RAST.CDS.1584.
- Water + Maltose -> 2 D-glucose in the cytosol. Alpha-Glucosidase (EC 3.2.1.20), encoded by Lactobacillus_kitasatonis_MAG_01__testmultiplegenomes.RAST.CDS.1584.
- Water + Maltohexaose -> D-glucose + maltopentaose in the cytosol. Maltodextrin glucosidase (maltohexaose) (EC 3.2.1.20), encoded by Lactobacillus_kitasatonis_MAG_01__testmultiplegenomes.RAST.CDS.1584.
- Water + maltopentaose -> D-glucose + Maltotetraose in the cytosol. Maltodextrin glucosidase (maltopentaose) (EC 3.2.1.20, 3.2.1.74), encoded by Lactobacillus_kitasatonis_MAG_01__testmultiplegenomes.RAST.CDS.1584.

Genes: Lactobacillus_kitasatonis_MAG_01__testmultiplegenomes.RAST.CDS.1584, Lactobacillus_kitasatonis_MAG_01__testmultiplegenomes.RAST.CDS.1025